L-tryptophan biosynthesis in Caballeronia temeraria

Class: Amino-acid biosynthesis. Proteins placed by automatic annotation (unreviewed entries).

Sub-pathway: L-tryptophan from chorismate
Step 1 of 5: anthranilate synthase (EC 4.1.3.27). Genes: trpE (AWB76_07073, A0A158DK14)
  chorismate + L-glutamine = anthranilate + pyruvate + L-glutamate + H(+) [RHEA:21732]
Step 2 of 5: anthranilate phosphoribosyltransferase (EC 2.4.2.18). Genes: trpD (AWB76_07075, A0A158DK44)
  N-(5-phospho-beta-D-ribosyl)anthranilate + diphosphate = 5-phospho-alpha-D-ribose 1-diphosphate + anthranilate [RHEA:11768]
Step 3 of 5: phosphoribosylanthranilate isomerase (EC 5.3.1.24). Genes: trpF (AWB76_02235, A0A158ADP9)
  N-(5-phospho-beta-D-ribosyl)anthranilate = 1-(2-carboxyphenylamino)-1-deoxy-D-ribulose 5-phosphate [RHEA:21540]
Step 4 of 5: indole-3-glycerol-phosphate synthase (EC 4.1.1.48). Genes: AWB76_05621 (A0A158CJ62), trpC (AWB76_07076, A0A158DK80)
  1-(2-carboxyphenylamino)-1-deoxy-D-ribulose 5-phosphate + H(+) = (1S,2R)-1-C-(indol-3-yl)glycerol 3-phosphate + CO2 + H2O [RHEA:23476]
Step 5 of 5: tryptophan synthase (EC 4.2.1.20). Genes: trpA (AWB76_02232, A0A158ADA1), trpB (AWB76_02234, A0A158ADB4)
  (1S,2R)-1-C-(indol-3-yl)glycerol 3-phosphate + L-serine = D-glyceraldehyde 3-phosphate + L-tryptophan + H2O [RHEA:10532]
